Organism: Frateuria aurantia DSM 6220, genome GCF_000242255.2 (Gammaproteobacteria); 2 of 3 orthologous groups of one pathway present.

- LipA, Lipoate synthase (COG0320; EC 2.8.1.8): FRAAU_RS02885 (WP_014402072.1, 336 aa)
- LipB, Lipoate-protein ligase B (COG0321; EC 2.3.1.181): FRAAU_RS02880 (WP_014402071.1, 222 aa)
Not found in this genome: LplA (COG0095)

Pathway or system: Lipoate biosynthesis.
